Organism: Anhinga anhinga. Proteins placed by automatic annotation (unreviewed entries).

Sub-pathway: succinyl-CoA from propanoyl-CoA
Step 1 of 3: propionyl-CoA carboxylase (EC 6.4.1.3). Genes: Pcca (ANHANH_R14192, A0A851PRU6)
  propanoyl-CoA + hydrogencarbonate + ATP = (S)-methylmalonyl-CoA + ADP + phosphate + H(+) [RHEA:23720]
  butanoyl-CoA + hydrogencarbonate + ATP = (2S)-ethylmalonyl-CoA + ADP + phosphate + H(+) [RHEA:59520]

Pathway: propanoyl-CoA degradation (metabolic intermediate metabolism) in Anhinga anhinga.
